Secondary metabolism > betaines > glycinebetaine biosynthesis
Panicum hallii, MapMan bin assignment (PLAZA 5.0)

Identifier: 9.3.1
Parent bin: Secondary metabolism > betaines
Child terms with annotated genes: Secondary metabolism > betaines > glycinebetaine biosynthesis > choline monooxygenase (1); Secondary metabolism > betaines > glycinebetaine biosynthesis > betaine-aldehyde dehydrogenase (2)

Secondary metabolism > betaines > glycinebetaine biosynthesis > choline monooxygenase (1):
Pahal.4G027400

Secondary metabolism > betaines > glycinebetaine biosynthesis > betaine-aldehyde dehydrogenase (2):
Pahal.6G202100, Pahal.7G180800
